L-tryptophan biosynthesis in Methanocaldococcus bathoardescens

Class: Amino-acid biosynthesis. Proteins placed by automatic annotation (unreviewed entries).

Sub-pathway: L-tryptophan from chorismate
Step 1 of 5: anthranilate synthase (EC 4.1.3.27). Genes: trpE (JH146_0059, A0A076L9A8)
  chorismate + L-glutamine = anthranilate + pyruvate + L-glutamate + H(+) [RHEA:21732]
Step 2 of 5: anthranilate phosphoribosyltransferase (EC 2.4.2.18). Genes: trpD (JH146_1567, A0A076LL72)
  N-(5-phospho-beta-D-ribosyl)anthranilate + diphosphate = 5-phospho-alpha-D-ribose 1-diphosphate + anthranilate [RHEA:11768]
Step 3 of 5: phosphoribosylanthranilate isomerase (EC 5.3.1.24). Genes: trpF (JH146_1363, A0A076LCH4)
  N-(5-phospho-beta-D-ribosyl)anthranilate = 1-(2-carboxyphenylamino)-1-deoxy-D-ribulose 5-phosphate [RHEA:21540]
Step 4 of 5: indole-3-glycerol-phosphate synthase (EC 4.1.1.48). Genes: trpC (JH146_0988, A0A076LG20)
  1-(2-carboxyphenylamino)-1-deoxy-D-ribulose 5-phosphate + H(+) = (1S,2R)-1-C-(indol-3-yl)glycerol 3-phosphate + CO2 + H2O [RHEA:23476]
Step 5 of 5: tryptophan synthase (EC 4.2.1.20). Genes: trpB (JH146_0905, A0A076LBI4), trpA (JH146_0904, A0A076LJK5)
  (1S,2R)-1-C-(indol-3-yl)glycerol 3-phosphate + L-serine = D-glyceraldehyde 3-phosphate + L-tryptophan + H2O [RHEA:10532]
